A KEGG organism pathway
Organism: Electrophorus electricus (electric eel) (Eukaryotes > Animals > Fishes > Gymnotiformes)
Projected from a reference pathway through KEGG orthologs, so not all of it need apply to this organism.

Reaction sequence 1:
(1) Acyl-CoA + Acetyl-CoA => 3-Oxoacyl-CoA. Acyl-CoA + Acetyl-CoA <=> CoA + 3-Oxoacyl-CoA (R00391, EC 2.3.1.16). Catalysed by acetyl-CoA acyltransferase 2: acaa2 (113590681); acetyl-CoA acyltransferase: hadhb (113591047).
(2) 3-Oxoacyl-CoA <=> (3S)-3-Hydroxyacyl-CoA. (3S)-3-Hydroxyacyl-CoA + NAD+ <=> 3-Oxoacyl-CoA + NADH + H+ (R01778, EC 1.1.1.211, 1.1.1.35). Catalysed by 3-hydroxyacyl-CoA dehydrogenase: hadh (113591283); enoyl-CoA hydratase / long-chain 3-hydroxyacyl-CoA dehydrogenase: 113586544, 113586545, hadhaa (113591046).
(3) (3S)-3-Hydroxyacyl-CoA <=> trans-2,3-Dehydroacyl-CoA. (3S)-3-Hydroxyacyl-CoA <=> trans-2,3-Dehydroacyl-CoA + H2O (R02685, EC 4.2.1.17). Catalysed by enoyl-CoA hydratase: echs1 (113582079); enoyl-CoA hydratase / long-chain 3-hydroxyacyl-CoA dehydrogenase: 113586544, 113586545, hadhaa.
(4) trans-2,3-Dehydroacyl-CoA => Acyl-CoA. Acyl-CoA + NADP+ <=> trans-2,3-Dehydroacyl-CoA + NADPH + H+ (R07162, EC 1.3.1.38). Catalysed by mitochondrial enoyl-[acyl-carrier protein] reductase / trans-2-enoyl-CoA reductase: 113567799, mecr (113578062).
(5) From the substrate of step 1: Butanoyl-CoA + Acetyl-CoA => 3-Oxohexanoyl-CoA. Acetyl-CoA + Butanoyl-CoA <=> CoA + 3-Oxohexanoyl-CoA (R01177, EC 2.3.1.16). Catalysed by acetyl-CoA acyltransferase 2: acaa2; acetyl-CoA acyltransferase: hadhb.
(6) 3-Oxohexanoyl-CoA <=> (S)-Hydroxyhexanoyl-CoA. (S)-Hydroxyhexanoyl-CoA + NAD+ <=> 3-Oxohexanoyl-CoA + NADH + H+ (R04748, EC 1.1.1.211, 1.1.1.35). Catalysed by 3-hydroxyacyl-CoA dehydrogenase: hadh; enoyl-CoA hydratase / long-chain 3-hydroxyacyl-CoA dehydrogenase: 113586544, 113586545, hadhaa.
(7) (S)-Hydroxyhexanoyl-CoA <=> trans-Hex-2-enoyl-CoA. (S)-Hydroxyhexanoyl-CoA <=> trans-Hex-2-enoyl-CoA + H2O (R04749, EC 4.2.1.17). Catalysed by enoyl-CoA hydratase: echs1; enoyl-CoA hydratase / long-chain 3-hydroxyacyl-CoA dehydrogenase: 113586544, 113586545, hadhaa.
(8) trans-Hex-2-enoyl-CoA => Hexanoyl-CoA. trans-Hex-2-enoyl-CoA + NADPH + H+ <=> Hexanoyl-CoA + NADP+ (R06985, EC 1.3.1.38). Catalysed by mitochondrial enoyl-[acyl-carrier protein] reductase / trans-2-enoyl-CoA reductase: 113567799, mecr.
(9) Hexanoyl-CoA + Acetyl-CoA => 3-Oxooctanoyl-CoA. Hexanoyl-CoA + Acetyl-CoA <=> CoA + 3-Oxooctanoyl-CoA (R04747, EC 2.3.1.16). Catalysed by acetyl-CoA acyltransferase 2: acaa2; acetyl-CoA acyltransferase: hadhb.
(10) 3-Oxooctanoyl-CoA <=> (S)-3-Hydroxyoctanoyl-CoA. (S)-3-Hydroxyoctanoyl-CoA + NAD+ <=> 3-Oxooctanoyl-CoA + NADH + H+ (R04745, EC 1.1.1.211, 1.1.1.35). Catalysed by 3-hydroxyacyl-CoA dehydrogenase: hadh; enoyl-CoA hydratase / long-chain 3-hydroxyacyl-CoA dehydrogenase: 113586544, 113586545, hadhaa.
(11) (S)-3-Hydroxyoctanoyl-CoA <=> trans-Oct-2-enoyl-CoA. (S)-3-Hydroxyoctanoyl-CoA <=> trans-Oct-2-enoyl-CoA + H2O (R04746, EC 4.2.1.17). Catalysed by enoyl-CoA hydratase: echs1; enoyl-CoA hydratase / long-chain 3-hydroxyacyl-CoA dehydrogenase: 113586544, 113586545, hadhaa.
(12) trans-Oct-2-enoyl-CoA => Octanoyl-CoA. Octanoyl-CoA + NADP+ <=> trans-Oct-2-enoyl-CoA + NADPH + H+ (R03776, EC 1.3.1.38). Catalysed by mitochondrial enoyl-[acyl-carrier protein] reductase / trans-2-enoyl-CoA reductase: 113567799, mecr.
(13) Octanoyl-CoA + Acetyl-CoA => 3-Oxodecanoyl-CoA. Octanoyl-CoA + Acetyl-CoA <=> CoA + 3-Oxodecanoyl-CoA (R03778, EC 2.3.1.16). Catalysed by acetyl-CoA acyltransferase 2: acaa2; acetyl-CoA acyltransferase: hadhb.
(14) 3-Oxodecanoyl-CoA <=> (S)-Hydroxydecanoyl-CoA. (S)-Hydroxydecanoyl-CoA + NAD+ <=> 3-Oxodecanoyl-CoA + NADH + H+ (R04743, EC 1.1.1.211, 1.1.1.35). Catalysed by 3-hydroxyacyl-CoA dehydrogenase: hadh; enoyl-CoA hydratase / long-chain 3-hydroxyacyl-CoA dehydrogenase: 113586544, 113586545, hadhaa.
(15) (S)-Hydroxydecanoyl-CoA <=> trans-Dec-2-enoyl-CoA. (S)-Hydroxydecanoyl-CoA <=> trans-Dec-2-enoyl-CoA + H2O (R04744, EC 4.2.1.17). Catalysed by enoyl-CoA hydratase: echs1; enoyl-CoA hydratase / long-chain 3-hydroxyacyl-CoA dehydrogenase: 113586544, 113586545, hadhaa.
(16) trans-Dec-2-enoyl-CoA => Decanoyl-CoA. Decanoyl-CoA + NADP+ <=> trans-Dec-2-enoyl-CoA + NADPH + H+ (R04753, EC 1.3.1.38). Catalysed by mitochondrial enoyl-[acyl-carrier protein] reductase / trans-2-enoyl-CoA reductase: 113567799, mecr.
(17) Decanoyl-CoA + Acetyl-CoA => 3-Oxododecanoyl-CoA. Decanoyl-CoA + Acetyl-CoA <=> CoA + 3-Oxododecanoyl-CoA (R04742, EC 2.3.1.16). Catalysed by acetyl-CoA acyltransferase 2: acaa2; acetyl-CoA acyltransferase: hadhb.
(18) 3-Oxododecanoyl-CoA <=> (S)-3-Hydroxydodecanoyl-CoA. (S)-3-Hydroxydodecanoyl-CoA + NAD+ <=> 3-Oxododecanoyl-CoA + NADH + H+ (R04741, EC 1.1.1.211, 1.1.1.35). Catalysed by 3-hydroxyacyl-CoA dehydrogenase: hadh; enoyl-CoA hydratase / long-chain 3-hydroxyacyl-CoA dehydrogenase: 113586544, 113586545, hadhaa.
(19) (S)-3-Hydroxydodecanoyl-CoA <=> 2-trans-Dodecenoyl-CoA. (S)-3-Hydroxydodecanoyl-CoA <=> 2-trans-Dodecenoyl-CoA + H2O (R04170, EC 4.2.1.17). Catalysed by enoyl-CoA hydratase: echs1; enoyl-CoA hydratase / long-chain 3-hydroxyacyl-CoA dehydrogenase: 113586544, 113586545, hadhaa.
(20) 2-trans-Dodecenoyl-CoA => Lauroyl-CoA. Lauroyl-CoA + NADP+ <=> 2-trans-Dodecenoyl-CoA + NADPH + H+ (R03856, EC 1.3.1.38). Catalysed by mitochondrial enoyl-[acyl-carrier protein] reductase / trans-2-enoyl-CoA reductase: 113567799, mecr.
(21) Lauroyl-CoA + Acetyl-CoA => 3-Oxotetradecanoyl-CoA. Lauroyl-CoA + Acetyl-CoA <=> CoA + 3-Oxotetradecanoyl-CoA (R03858, EC 2.3.1.16). Catalysed by acetyl-CoA acyltransferase 2: acaa2; acetyl-CoA acyltransferase: hadhb.
(22) 3-Oxotetradecanoyl-CoA <=> (S)-3-Hydroxytetradecanoyl-CoA. (S)-3-Hydroxytetradecanoyl-CoA + NAD+ <=> 3-Oxotetradecanoyl-CoA + NADH (R04739, EC 1.1.1.211, 1.1.1.35). Catalysed by 3-hydroxyacyl-CoA dehydrogenase: hadh; enoyl-CoA hydratase / long-chain 3-hydroxyacyl-CoA dehydrogenase: 113586544, 113586545, hadhaa.
(23) (S)-3-Hydroxytetradecanoyl-CoA <=> trans-Tetradec-2-enoyl-CoA. (S)-3-Hydroxytetradecanoyl-CoA <=> trans-Tetradec-2-enoyl-CoA + H2O (R04740, EC 4.2.1.17). Catalysed by enoyl-CoA hydratase: echs1; enoyl-CoA hydratase / long-chain 3-hydroxyacyl-CoA dehydrogenase: 113586544, 113586545, hadhaa.
(24) trans-Tetradec-2-enoyl-CoA => Tetradecanoyl-CoA. Tetradecanoyl-CoA + NADP+ <=> trans-Tetradec-2-enoyl-CoA + NADPH + H+ (R03989, EC 1.3.1.38). Catalysed by mitochondrial enoyl-[acyl-carrier protein] reductase / trans-2-enoyl-CoA reductase: 113567799, mecr.
(25) Tetradecanoyl-CoA + Acetyl-CoA => 3-Oxopalmitoyl-CoA. Tetradecanoyl-CoA + Acetyl-CoA <=> CoA + 3-Oxopalmitoyl-CoA (R03991, EC 2.3.1.16). Catalysed by acetyl-CoA acyltransferase 2: acaa2; acetyl-CoA acyltransferase: hadhb.
(26) 3-Oxopalmitoyl-CoA <=> (S)-3-Hydroxyhexadecanoyl-CoA. (S)-3-Hydroxyhexadecanoyl-CoA + NAD+ <=> 3-Oxopalmitoyl-CoA + NADH + H+ (R04737, EC 1.1.1.211, 1.1.1.35). Catalysed by 3-hydroxyacyl-CoA dehydrogenase: hadh; enoyl-CoA hydratase / long-chain 3-hydroxyacyl-CoA dehydrogenase: 113586544, 113586545, hadhaa.
(27) (S)-3-Hydroxyhexadecanoyl-CoA <=> trans-Hexadec-2-enoyl-CoA. (S)-3-Hydroxyhexadecanoyl-CoA <=> trans-Hexadec-2-enoyl-CoA + H2O (R04738, EC 4.2.1.17). Catalysed by enoyl-CoA hydratase: echs1; enoyl-CoA hydratase / long-chain 3-hydroxyacyl-CoA dehydrogenase: 113586544, 113586545, hadhaa.
(28) trans-Hexadec-2-enoyl-CoA => Palmitoyl-CoA. Palmitoyl-CoA + NADP+ <=> trans-Hexadec-2-enoyl-CoA + NADPH + H+ (R01278, EC 1.3.1.38). Catalysed by mitochondrial enoyl-[acyl-carrier protein] reductase / trans-2-enoyl-CoA reductase: 113567799, mecr.

Further reactions:
- Palmitoyl-CoA => Hexadecanoic acid. Palmitoyl-CoA + H2O <=> CoA + Hexadecanoic acid (R01274, EC 3.1.2.2, 3.1.2.22). Catalysed by acyl-coenzyme A thioesterase 1/2/4: acot20 (113570982), acot19 (113584054); palmitoyl-protein thioesterase: ppt1 (113578429), ppt2a.2 (113586395), ppt2b (113589076); acyl-coenzyme A thioesterase 7: acot7 (113578178).
- Malonyl-CoA + Very-long-chain acyl-CoA => Very-long-chain 3-oxoacyl-CoA. Very-long-chain acyl-CoA + Malonyl-CoA <=> Very-long-chain 3-oxoacyl-CoA + CO2 + CoA (R10825, EC 2.3.1.199). Catalysed by elongation of very long chain fatty acids protein 6: elovl6 (113579946), zgc:92749 (113581569); elongation of very long chain fatty acids protein 2: elovl2 (113579578); elongation of very long chain fatty acids protein 5: elovl5 (113587735); elongation of very long chain fatty acids protein 1: elovl1b (113575426), elovl1a (113590483); elongation of very long chain fatty acids protein 4: elovl4a (113572917); elongation of very long chain fatty acids protein 7: elovl7a (113580051), 113584099.
- Very-long-chain 3-oxoacyl-CoA => Very-long-chain (3R)-3-hydroxyacyl-CoA. Very-long-chain (3R)-3-hydroxyacyl-CoA + NADP+ <=> Very-long-chain 3-oxoacyl-CoA + NADPH + H+ (R10826, EC 1.1.1.330). Catalysed by 17beta-estradiol 17-dehydrogenase / very-long-chain 3-oxoacyl-CoA reductase: hsd17b12a (113571805), hsd17b12b (113579701), hsd20b2 (113586820).
- Very-long-chain (3R)-3-hydroxyacyl-CoA => Very-long-chain trans-2,3-dehydroacyl-CoA. Very-long-chain (3R)-3-hydroxyacyl-CoA <=> Very-long-chain trans-2,3-dehydroacyl-CoA + H2O (R10827, EC 4.2.1.134). Catalysed by very-long-chain (3R)-3-hydroxyacyl-CoA dehydratase: hacd2 (113567483), 113569789, hacd4 (113581815), hacd3 (113588583), hacd1 (113591647).
- Very-long-chain trans-2,3-dehydroacyl-CoA => Long-chain acyl-CoA. Very-long-chain acyl-CoA + NADP+ <=> Very-long-chain trans-2,3-dehydroacyl-CoA + NADPH + H+ (R10828, EC 1.3.1.93). Catalysed by very-long-chain enoyl-CoA reductase: tecrl2a (113584545), tecra (113587863), tecrl2b (113590736), tecrb (113592021).
- Long-chain acyl-CoA => Long-chain fatty acid. Long-chain acyl-CoA + H2O <=> Long-chain fatty acid + CoA (R09450, EC 3.1.2.2). Catalysed by acyl-coenzyme A thioesterase 1/2/4: acot20, acot19; acyl-coenzyme A thioesterase THEM4: them4 (113575243); acyl-coenzyme A thioesterase 7: acot7; acyl-coenzyme A thioesterase MBLAC2: mblac2 (113572904).

Compounds on the reference map, across all species:
Acetyl-CoA; Acyl-CoA; Malonyl-CoA; Butanoyl-CoA; Palmitoyl-CoA; Fatty acid; Hexadecanoic acid; 3-Oxoacyl-CoA; 2,3-Dehydroacyl-CoA; Long-chain fatty acid; (3S)-3-Hydroxyacyl-CoA; trans-2,3-Dehydroacyl-CoA; Lauroyl-CoA; Octanoyl-CoA; Tetradecanoyl-CoA; Long-chain acyl-CoA; 2-trans-Dodecenoyl-CoA; (S)-3-Hydroxyhexadecanoyl-CoA; 3-Oxopalmitoyl-CoA; (S)-3-Hydroxytetradecanoyl-CoA; 3-Oxotetradecanoyl-CoA; (S)-3-Hydroxydodecanoyl-CoA; 3-Oxododecanoyl-CoA; (S)-Hydroxydecanoyl-CoA; 3-Oxodecanoyl-CoA; (S)-3-Hydroxyoctanoyl-CoA; 3-Oxooctanoyl-CoA; (S)-Hydroxyhexanoyl-CoA; 3-Oxohexanoyl-CoA; Hexanoyl-CoA; trans-Hex-2-enoyl-CoA; trans-Hexadec-2-enoyl-CoA; trans-Tetradec-2-enoyl-CoA; Decanoyl-CoA; trans-Dec-2-enoyl-CoA; trans-Oct-2-enoyl-CoA; Very-long-chain acyl-CoA; Very-long-chain 3-oxoacyl-CoA; Very-long-chain (3R)-3-hydroxyacyl-CoA; Very-long-chain trans-2,3-dehydroacyl-CoA

The pathway described above: Fatty acid elongation - Electrophorus electricus (electric eel)
KEGG pathway eee00062
Class: Metabolism > Lipid metabolism

Modules complete in this genome:
- Fatty acid elongation in endoplasmic reticulum (M00415)
- Fatty acid elongation in mitochondria (M00085)

Related pathways:
- Fatty acid degradation
